IMP biosynthesis via de novo pathway in Lacticaseibacillus sharpeae JCM 1186 = DSM 20505

Class: Purine metabolism. Proteins placed by automatic annotation (unreviewed entries).

Sub-pathway: IMP from 5-formamido-1-(5-phospho-D-ribosyl)imidazole-4-carboxamide
Step 1 of 1: IMP cyclohydrolase (EC 3.5.4.10); phosphoribosylaminoimidazolecarboxamide formyltransferase (EC 2.1.2.3). Genes: purH (FC18_GL000328, A0A0R1ZJG6)
  IMP + H2O = 5-formamido-1-(5-phospho-D-ribosyl)imidazole-4-carboxamide [RHEA:18445]
  (6R)-10-formyltetrahydrofolate + 5-amino-1-(5-phospho-beta-D-ribosyl)imidazole-4-carboxamide = 5-formamido-1-(5-phospho-D-ribosyl)imidazole-4-carboxamide + (6S)-5,6,7,8-tetrahydrofolate [RHEA:22192]

Sub-pathway: N(1)-(5-phospho-D-ribosyl)glycinamide from 5-phospho-alpha-D-ribose 1-diphosphate
Step 1 of 2: amidophosphoribosyltransferase (EC 2.4.2.14). Genes: purF (FC18_GL000331, A0A0R1ZI43)
  5-phospho-beta-D-ribosylamine + L-glutamate + diphosphate = 5-phospho-alpha-D-ribose 1-diphosphate + L-glutamine + H2O [RHEA:14905]
Step 2 of 2: phosphoribosylamine--glycine ligase (EC 6.3.4.13). Genes: purD (FC18_GL000327, A0A0R1ZS80)
  5-phospho-beta-D-ribosylamine + glycine + ATP = N(1)-(5-phospho-beta-D-ribosyl)glycinamide + ADP + phosphate + H(+) [RHEA:17453]

Sub-pathway: N(2)-formyl-N(1)-(5-phospho-D-ribosyl)glycinamide from N(1)-(5-phospho-D-ribosyl)glycinamide (10-formyl THF route)
Step 1 of 1: phosphoribosylglycinamide formyltransferase 1 (EC 2.1.2.2). Genes: purN (FC18_GL000329, A0A0R1ZRD9)
  N(1)-(5-phospho-beta-D-ribosyl)glycinamide + (6R)-10-formyltetrahydrofolate = N(2)-formyl-N(1)-(5-phospho-beta-D-ribosyl)glycinamide + (6S)-5,6,7,8-tetrahydrofolate + H(+) [RHEA:15053]

Sub-pathway: 5-amino-1-(5-phospho-D-ribosyl)imidazole from N(2)-formyl-N(1)-(5-phospho-D-ribosyl)glycinamide
Step 1 of 2: phosphoribosylformylglycinamidine synthase (EC 6.3.5.3). Genes: purS (FC18_GL000334, A0A0R1ZHQ6), purL (FC18_GL000332, A0A0R1ZI02)
  N(2)-formyl-N(1)-(5-phospho-beta-D-ribosyl)glycinamide + L-glutamine + ATP + H2O = 2-formamido-N(1)-(5-O-phospho-beta-D-ribosyl)acetamidine + L-glutamate + ADP + phosphate + H(+) [RHEA:17129]
Step 1 of 2: phosphoribosylformylglycinamidine synthase (EC 6.3.5.3); glutaminase (EC 3.5.1.2). Genes: purQ (FC18_GL000333, A0A0R1ZJ61)
  N(2)-formyl-N(1)-(5-phospho-beta-D-ribosyl)glycinamide + L-glutamine + ATP + H2O = 2-formamido-N(1)-(5-O-phospho-beta-D-ribosyl)acetamidine + L-glutamate + ADP + phosphate + H(+) [RHEA:17129]
  L-glutamine + H2O = L-glutamate + NH4(+) [RHEA:15889]
Step 2 of 2: phosphoribosylformylglycinamidine cyclo-ligase (EC 6.3.3.1). Genes: purM (FC18_GL000330, A0A0R1ZUT2)
  2-formamido-N(1)-(5-O-phospho-beta-D-ribosyl)acetamidine + ATP = 5-amino-1-(5-phospho-beta-D-ribosyl)imidazole + ADP + phosphate + H(+) [RHEA:23032]

Sub-pathway: 5-amino-1-(5-phospho-D-ribosyl)imidazole-4-carboxylate from 5-amino-1-(5-phospho-D-ribosyl)imidazole (N5-CAIR route)
Step 1 of 2: 5-(carboxyamino)imidazole ribonucleotide synthase (EC 6.3.4.18). Genes: purK (FC18_GL000336, A0A0R1ZJJ9)
  5-amino-1-(5-phospho-beta-D-ribosyl)imidazole + hydrogencarbonate + ATP = 5-carboxyamino-1-(5-phospho-D-ribosyl)imidazole + ADP + phosphate + 2 H(+) [RHEA:19317]
Step 2 of 2: 5-(carboxyamino)imidazole ribonucleotide mutase (EC 5.4.99.18). Genes: purE (FC18_GL000337, A0A0R1ZU94)
  5-carboxyamino-1-(5-phospho-D-ribosyl)imidazole + H(+) = 5-amino-1-(5-phospho-D-ribosyl)imidazole-4-carboxylate [RHEA:13193]

Sub-pathway: 5-amino-1-(5-phospho-D-ribosyl)imidazole-4-carboxamide from 5-amino-1-(5-phospho-D-ribosyl)imidazole-4-carboxylate
Step 1 of 2: phosphoribosylaminoimidazolesuccinocarboxamide synthase (EC 6.3.2.6). Genes: purC (FC18_GL000335, A0A0R1ZHX7)
  5-amino-1-(5-phospho-D-ribosyl)imidazole-4-carboxylate + L-aspartate + ATP = (2S)-2-[5-amino-1-(5-phospho-beta-D-ribosyl)imidazole-4-carboxamido]succinate + ADP + phosphate + 2 H(+) [RHEA:22628]
Step 2 of 2: adenylosuccinate lyase (EC 4.3.2.2). Genes: FC18_GL000584 (A0A0R1ZQZ6)
  (2S)-2-[5-amino-1-(5-phospho-beta-D-ribosyl)imidazole-4-carboxamido]succinate = 5-amino-1-(5-phospho-beta-D-ribosyl)imidazole-4-carboxamide + fumarate [RHEA:23920]
  N(6)-(1,2-dicarboxyethyl)-AMP = fumarate + AMP [RHEA:16853]
